Clusters of the STRING functional association network
Organism: Rosa chinensis

Mixed, incl. Golgi transport complex, and Singlet oxygen-mediated programmed cell death: A0A2P6P366, A0A2P6PBK0, A0A2P6PCN9, A0A2P6PED0, A0A2P6PGS4, A0A2P6PGS9, A0A2P6PGV8, A0A2P6PGZ9, A0A2P6PN60, A0A2P6QHU5, A0A2P6QKJ3, A0A2P6QLM7, A0A2P6QMB7, A0A2P6QPY2, A0A2P6QZB8, A0A2P6R3S7, A0A2P6SE52, A0A2P6SM34, A0A2P6SQS9
Mixed, incl. Golgi transport complex, and Cotyledon development: A0A2P6P366, A0A2P6PED0, A0A2P6PGS4, A0A2P6PGS9, A0A2P6PGZ9, A0A2P6QKJ3, A0A2P6QLM7, A0A2P6QMB7, A0A2P6QZB8, A0A2P6R3S7, A0A2P6SE52, A0A2P6SM34, A0A2P6SQS9
Golgi transport complex, and PPR repeat: A0A2P6P366, A0A2P6PGZ9, A0A2P6QLM7, A0A2P6R3S7, A0A2P6SQS9
Mixed, incl. Singlet oxygen-mediated programmed cell death, and Golgi transport complex: A0A2P6PBK0, A0A2P6PCN9, A0A2P6PGV8, A0A2P6PN60, A0A2P6QHU5, A0A2P6QPY2
Mixed, incl. Golgi transport complex, and mRNA modification: A0A2P6PF50, A0A2P6PGT8, A0A2P6PGZ3, A0A2P6QI42, A0A2P6QMA6, A0A2P6RJ75, A0A2P6SQT1
Mixed, incl. Golgi transport complex, and Mitochondria-nucleus signaling pathway: A0A2P6PF83, A0A2P6PFW7, A0A2P6PGU7, A0A2P6PSP2, A0A2P6Q6C9, A0A2P6QHV9, A0A2P6QI44, A0A2P6QLC9, A0A2P6R3P8, A0A2P6R7P0, A0A2P6R814, A0A2P6RE73, A0A2P6SE39, A0A2P6SE46, A0A2P6SM02, A0A2P6SQU6, A0A2P6SQX2
Mixed, incl. Pentatricopeptide repeat-containing protein PPR5-like, and Golgi transport complex: A0A2P6PGU7, A0A2P6Q6C9, A0A2P6QLC9, A0A2P6R7P0, A0A2P6SE46, A0A2P6SM02, A0A2P6SQX2
Mixed, incl. Mitochondria-nucleus signaling pathway, and Golgi transport complex: A0A2P6PF83, A0A2P6PFW7, A0A2P6PSP2, A0A2P6QHV9, A0A2P6RE73, A0A2P6SE39, A0A2P6SQU6
Mixed, incl. Golgi transport complex, and Mitochondrial mRNA modification: A0A2P6P5Q8, A0A2P6PCA2, A0A2P6PGS0, A0A2P6PH06, A0A2P6QI34, A0A2P6QI51, A0A2P6QL55, A0A2P6QXF3, A0A2P6QZA4, A0A2P6S2X6
Golgi transport complex, and Mitochondrial mRNA modification: A0A2P6P5Q8, A0A2P6PGS0, A0A2P6QI34, A0A2P6QL55, A0A2P6QXF3
Golgi transport complex, and Pentatricopeptide repeat domain: A0A2P6PCA2, A0A2P6PH06, A0A2P6QI51, A0A2P6QZA4, A0A2P6S2X6
Prolyl 4-hydroxylase, alpha subunit, and Collagen formation: A0A2P6P225, A0A2P6PLY7, A0A2P6QXN1, A0A2P6R1E3, A0A2P6R3F8, A0A2P6RGC0
Mixed, incl. Golgi transport complex, and Pentacotripeptide-repeat region of PRORP: A0A2P6PEL4, A0A2P6PEL9, A0A2P6PGX2, A0A2P6RLP1, A0A2P6S9G5, A0A2P6SQT8
PPR repeat: A0A2P6P9K5, A0A2P6PBJ5, A0A2P6PCP6, A0A2P6PD57, A0A2P6PDL1, A0A2P6PG45, A0A2P6PMR7, A0A2P6PN09, A0A2P6PR54, A0A2P6PS45, A0A2P6PWB6, A0A2P6PXW5, A0A2P6Q2T4, A0A2P6Q411, A0A2P6Q6N2, A0A2P6Q7X5, A0A2P6Q7Z0, A0A2P6Q8G1, A0A2P6Q8G9, A0A2P6Q910, A0A2P6Q9D9, A0A2P6QJ36, A0A2P6QRD7, A0A2P6QTI8, A0A2P6QVE2, A0A2P6QWJ8, A0A2P6QZQ3, A0A2P6R2J0, A0A2P6R3D9, A0A2P6R848, A0A2P6RAB2, A0A2P6RAD8, A0A2P6RBC8, A0A2P6RBN2, A0A2P6RCV3, A0A2P6RD06, A0A2P6RD07, A0A2P6RD16, A0A2P6RG99, A0A2P6RHR6, A0A2P6RPS4, A0A2P6RS50, A0A2P6RTN2, A0A2P6S1E0, A0A2P6S4K3, A0A2P6S5X2, A0A2P6SAE6, A0A2P6SAJ3, A0A2P6SAJ4, A0A2P6SDG3, A0A2P6SDH3, A0A2P6SDI0, A0A2P6SDJ4, A0A2P6SDJ5, A0A2P6SEX6, A0A2P6SK73
Mixed, incl. Pentacotripeptide-repeat region of PRORP, and E motif: A0A2P6PBJ5, A0A2P6PD57, A0A2P6PDL1, A0A2P6PR54, A0A2P6PS45, A0A2P6PWB6, A0A2P6Q411, A0A2P6Q7X5, A0A2P6Q7Z0, A0A2P6Q8G1, A0A2P6Q8G9, A0A2P6Q910, A0A2P6Q9D9, A0A2P6QJ36, A0A2P6QRD7, A0A2P6QVE2, A0A2P6QWJ8, A0A2P6R3D9, A0A2P6RAB2, A0A2P6RBC8, A0A2P6RCV3, A0A2P6RD06, A0A2P6RD07, A0A2P6RD16, A0A2P6RPS4, A0A2P6RS50, A0A2P6S4K3, A0A2P6SAE6, A0A2P6SAJ3, A0A2P6SAJ4, A0A2P6SDG3, A0A2P6SDH3, A0A2P6SDI0, A0A2P6SDJ4, A0A2P6SDJ5, A0A2P6SK73
Mixed, incl. Pentacotripeptide-repeat region of PRORP, and Pentatricopeptide repeat-containing protein PPR5-like: A0A2P6PD57, A0A2P6PR54, A0A2P6PS45, A0A2P6PWB6, A0A2P6Q7X5, A0A2P6Q7Z0, A0A2P6Q8G1, A0A2P6Q8G9, A0A2P6Q910, A0A2P6QJ36, A0A2P6QRD7, A0A2P6QVE2, A0A2P6R3D9, A0A2P6RAB2, A0A2P6RBC8, A0A2P6RCV3, A0A2P6RD06, A0A2P6RD07, A0A2P6RD16, A0A2P6RPS4, A0A2P6RS50, A0A2P6SAE6, A0A2P6SAJ3, A0A2P6SAJ4, A0A2P6SDG3, A0A2P6SDH3, A0A2P6SDI0, A0A2P6SDJ4, A0A2P6SDJ5, A0A2P6SK73
Mixed, incl. Pentacotripeptide-repeat region of PRORP, and Pentatricopeptide repeat-containing protein PPR5-like: A0A2P6PD57, A0A2P6PR54, A0A2P6PWB6, A0A2P6Q7X5, A0A2P6Q8G1, A0A2P6Q8G9, A0A2P6QRD7, A0A2P6QVE2, A0A2P6RBC8, A0A2P6RCV3, A0A2P6RD06, A0A2P6RD07, A0A2P6RD16, A0A2P6RS50, A0A2P6SAE6, A0A2P6SAJ3, A0A2P6SAJ4, A0A2P6SDG3, A0A2P6SDH3, A0A2P6SDI0, A0A2P6SDJ4, A0A2P6SDJ5, A0A2P6SK73
Mixed, incl. Lateral root morphogenesis, and PPR repeat: A0A2P6PD57, A0A2P6PR54, A0A2P6Q8G1, A0A2P6Q8G9, A0A2P6QRD7, A0A2P6RBC8, A0A2P6RD06, A0A2P6RD07, A0A2P6SAE6, A0A2P6SAJ3, A0A2P6SAJ4, A0A2P6SDG3, A0A2P6SDH3, A0A2P6SDI0, A0A2P6SDJ4, A0A2P6SDJ5, A0A2P6SK73
Lateral root morphogenesis, and PPR repeat: A0A2P6PD57, A0A2P6PR54, A0A2P6Q8G1, A0A2P6Q8G9, A0A2P6QRD7, A0A2P6RD06, A0A2P6RD07, A0A2P6SAE6, A0A2P6SAJ4, A0A2P6SDI0, A0A2P6SDJ5
Mixed, incl. Lateral root morphogenesis, and Pentacotripeptide-repeat region of PRORP: A0A2P6PD57, A0A2P6Q8G9, A0A2P6QRD7, A0A2P6RD06, A0A2P6SAE6, A0A2P6SDI0
Lateral root morphogenesis, and PPR repeat: A0A2P6PR54, A0A2P6Q8G1, A0A2P6RD07, A0A2P6SAJ4, A0A2P6SDJ5
Pentatricopeptide repeat-containing protein PPR5-like, and Pentacotripeptide-repeat region of PRORP: A0A2P6PWB6, A0A2P6Q7X5, A0A2P6QVE2, A0A2P6RD16, A0A2P6RS50
Root meristem growth, and PPR repeat: A0A2P6PBJ5, A0A2P6PDL1, A0A2P6Q411, A0A2P6Q9D9, A0A2P6QWJ8, A0A2P6S4K3
Mostly uncharacterized, incl. CRM domain-containing protein At3g25440-like, and Pentacotripeptide-repeat region of PRORP: A0A2P6P9K5, A0A2P6PCP6, A0A2P6PG45, A0A2P6PXW5, A0A2P6Q2T4, A0A2P6Q6N2, A0A2P6QTI8, A0A2P6QZQ3, A0A2P6R2J0, A0A2P6R848, A0A2P6RAD8, A0A2P6RBN2, A0A2P6RG99, A0A2P6RTN2, A0A2P6S5X2, A0A2P6SEX6
Mixed, incl. Pentatricopeptide repeat-containing protein PPR5-like, and Golgi transport complex: A0A2P6PG45, A0A2P6Q6N2, A0A2P6QTI8, A0A2P6QZQ3, A0A2P6R848, A0A2P6RBN2, A0A2P6SEX6
Response to mycotoxin, and Inositol polyphosphate 5-phosphatase, plant: A0A2P6PVW9, A0A2P6QA25, A0A2P6R196, A0A2P6RNK1, A0A2P6S3Q7, A0A2P6S3Q8, A0A2P6S8H9, A0A2P6S8S1, A0A2P6S8V9, A0A2P6SBE7, A0A2P6SCJ0
Mixed, incl. CRM domain-containing protein At3g25440-like, and Pentacotripeptide-repeat region of PRORP: A0A2P6P9K5, A0A2P6Q2T4, A0A2P6R2J0, A0A2P6RAD8, A0A2P6RG99, A0A2P6RTN2, A0A2P6S5X2
Inositol polyphosphate 5-phosphatase, plant, and Response to mycotoxin: A0A2P6PVW9, A0A2P6QA25, A0A2P6RNK1, A0A2P6S3Q7, A0A2P6S8V9, A0A2P6SBE7
Mixed, incl. Regulation of mitochondrial RNA catabolic process, and Cytoprotection by HMOX1: A0A2P6PIA5, A0A2P6Q2E9, A0A2P6QN30, A0A2P6QW76, A0A2P6R4J5, A0A2P6RJ10, A0A2P6SNC2
PPR repeat, and Mitochondrial mRNA processing: A0A2P6P2R2, A0A2P6P8M5, A0A2P6PBS6, A0A2P6PEU2, A0A2P6PEU6, A0A2P6PGZ0, A0A2P6PPJ0, A0A2P6PPK9, A0A2P6Q335, A0A2P6Q4A5, A0A2P6QCW8, A0A2P6QEQ5, A0A2P6QH14, A0A2P6QH17, A0A2P6QHU7, A0A2P6QI68, A0A2P6QIF3, A0A2P6QJV2, A0A2P6QJW7, A0A2P6QK03, A0A2P6QKG2, A0A2P6QL05, A0A2P6QL08, A0A2P6QLB6, A0A2P6QLB9, A0A2P6QLC0, A0A2P6QLZ5, A0A2P6QLZ8, A0A2P6QM06, A0A2P6QM14, A0A2P6QXN8, A0A2P6R4J4, A0A2P6R7N3, A0A2P6RAY6, A0A2P6RBV8, A0A2P6RJX1, A0A2P6S5S1, A0A2P6S9K5, A0A2P6SAY6, A0A2P6SDJ7, A0A2P6SE30, A0A2P6SHY9, A0A2P6SIT7, A0A2P6SPQ9, A0A2P6SPR5, A0A2P6SPT1
Pentacotripeptide-repeat region of PRORP, and PPR repeat: A0A2P6P8M5, A0A2P6PBS6, A0A2P6PEU2, A0A2P6PEU6, A0A2P6PGZ0, A0A2P6PPJ0, A0A2P6PPK9, A0A2P6Q335, A0A2P6Q4A5, A0A2P6QCW8, A0A2P6QEQ5, A0A2P6QH14, A0A2P6QH17, A0A2P6QHU7, A0A2P6QI68, A0A2P6QIF3, A0A2P6QK03, A0A2P6QKG2, A0A2P6QL05, A0A2P6QL08, A0A2P6QLB6, A0A2P6QLB9, A0A2P6QLC0, A0A2P6QM14, A0A2P6QXN8, A0A2P6R4J4, A0A2P6R7N3, A0A2P6RAY6, A0A2P6RJX1, A0A2P6S5S1, A0A2P6S9K5, A0A2P6SAY6, A0A2P6SDJ7, A0A2P6SE30, A0A2P6SHY9, A0A2P6SIT7, A0A2P6SPR5, A0A2P6SPT1
Mixed, incl. Pentacotripeptide-repeat region of PRORP, and Mitochondrial mRNA processing: A0A2P6P8M5, A0A2P6PBS6, A0A2P6PEU2, A0A2P6PPJ0, A0A2P6Q335, A0A2P6Q4A5, A0A2P6QCW8, A0A2P6QEQ5, A0A2P6QH14, A0A2P6QH17, A0A2P6QHU7, A0A2P6QI68, A0A2P6QKG2, A0A2P6QL05, A0A2P6QL08, A0A2P6QLB6, A0A2P6QM14, A0A2P6QXN8, A0A2P6R4J4, A0A2P6R7N3, A0A2P6RAY6, A0A2P6RJX1, A0A2P6S5S1, A0A2P6S9K5, A0A2P6SAY6, A0A2P6SDJ7, A0A2P6SHY9, A0A2P6SIT7, A0A2P6SPT1
Mixed, incl. Mitochondrial mRNA processing, and Pentacotripeptide-repeat region of PRORP: A0A2P6P8M5, A0A2P6PBS6, A0A2P6PEU2, A0A2P6Q4A5, A0A2P6QCW8, A0A2P6QEQ5, A0A2P6QHU7, A0A2P6QLB6, A0A2P6QXN8, A0A2P6R4J4, A0A2P6RAY6, A0A2P6RJX1, A0A2P6S5S1, A0A2P6SAY6, A0A2P6SHY9, A0A2P6SIT7
Mixed, incl. Pentacotripeptide-repeat region of PRORP, and Mitochondrial mRNA processing: A0A2P6P8M5, A0A2P6PBS6, A0A2P6PEU2, A0A2P6Q4A5, A0A2P6QCW8, A0A2P6QEQ5, A0A2P6QLB6, A0A2P6RAY6, A0A2P6S5S1, A0A2P6SHY9, A0A2P6SIT7
Pentacotripeptide-repeat region of PRORP, and Pentatricopeptide repeat domain: A0A2P6P8M5, A0A2P6PBS6, A0A2P6PEU2, A0A2P6RAY6, A0A2P6S5S1
Response to glucose, and PPR repeat: A0A2P6PPJ0, A0A2P6QH14, A0A2P6QH17, A0A2P6QI68, A0A2P6R7N3, A0A2P6S9K5, A0A2P6SDJ7
PPR repeat: A0A2P6QIF3, A0A2P6QK03, A0A2P6QLC0, A0A2P6SE30, A0A2P6SPR5
Mixed, incl. Pentacotripeptide-repeat region of PRORP, and Pentatricopeptide repeat-containing protein PPR5-like: A0A2P6PBL9, A0A2P6PC92, A0A2P6PFP1, A0A2P6PG75, A0A2P6PN21, A0A2P6PN71, A0A2P6PP91, A0A2P6PSW9, A0A2P6PTK8, A0A2P6PVD8, A0A2P6PY85, A0A2P6PZK6, A0A2P6Q1P2, A0A2P6Q223, A0A2P6Q586, A0A2P6Q5V1, A0A2P6Q861, A0A2P6Q992, A0A2P6QK07, A0A2P6QKJ7, A0A2P6QKS0, A0A2P6QMA9, A0A2P6QNV6, A0A2P6QS46, A0A2P6QV57, A0A2P6QVE8, A0A2P6QXY9, A0A2P6QYC0, A0A2P6QYX2, A0A2P6QZ19, A0A2P6R470, A0A2P6R4K0, A0A2P6R9D2, A0A2P6RA73, A0A2P6RAM1, A0A2P6REC3, A0A2P6REC7, A0A2P6RL82, A0A2P6RT01, A0A2P6RWR0, A0A2P6S0G8, A0A2P6S7U2, A0A2P6SCQ9, A0A2P6SG51, A0A2P6SP01
Mixed, incl. Pentacotripeptide-repeat region of PRORP, and In Spt5p, this domain may confer affinity for Spt4p. It possesses a RNP-like fold.: A0A2P6PBL9, A0A2P6PG75, A0A2P6PSW9, A0A2P6PVD8, A0A2P6PY85, A0A2P6PZK6, A0A2P6Q1P2, A0A2P6Q223, A0A2P6Q586, A0A2P6Q5V1, A0A2P6Q861, A0A2P6QS46, A0A2P6QXY9, A0A2P6QYC0, A0A2P6QYX2, A0A2P6QZ19, A0A2P6R470, A0A2P6R9D2, A0A2P6RA73, A0A2P6RAM1, A0A2P6REC3, A0A2P6REC7, A0A2P6RWR0, A0A2P6S0G8, A0A2P6S7U2, A0A2P6SCQ9, A0A2P6SP01
Mixed, incl. Smr domain, and Pentacotripeptide-repeat region of PRORP: A0A2P6PBL9, A0A2P6PG75, A0A2P6PSW9, A0A2P6PY85, A0A2P6Q223, A0A2P6Q5V1, A0A2P6Q861, A0A2P6QXY9, A0A2P6QYC0, A0A2P6QYX2, A0A2P6R470, A0A2P6R9D2, A0A2P6RA73, A0A2P6REC3, A0A2P6REC7, A0A2P6RWR0, A0A2P6S0G8, A0A2P6S7U2, A0A2P6SP01
